Organism: Nocardia aurantia. Proteins placed by automatic annotation (unreviewed entries).

Sub-pathway: UMP from uracil
Step 1 of 1: uracil phosphoribosyltransferase (EC 2.4.2.9). Genes: upp_2 (NRB56_55400, A0A7K0DW00)
  UMP + diphosphate = 5-phospho-alpha-D-ribose 1-diphosphate + uracil [RHEA:13017]

Pathway: UMP biosynthesis via salvage pathway (pyrimidine metabolism) in Nocardia aurantia.
